Ppaneum (Penicillium-GEMs): Reactions with no subsystem (part 5 of 11)
Organism: Penicillium paneum
2286 reactions and 1484 genes.

- L-aspartate-semialdehyde + NAD(P)H + H+ -> L-homoserine + NAD(P)+ in the CCO-CYTOSOL. no name HOMOSERDEHYDROGI-ENZRXN, encoded by PpanFM227S042-1g08550.
- ATP + L-homoserine -> ADP + O-phospho-L-homoserine + H+ in the CCO-CYTOSOL. no name ENZRXN-2075, encoded by PpanFM227S002-1g00569.
- O-phospho-L-homoserine + H2O -> phosphate + L-threonine in the CCO-CYTOSOL. no name ENZRXN-16113, encoded by PpanFM227S049-1g09174.
- ATP + hydrogencarbonate + L-threonine -> L-threonylcarbamoyladenylate + diphosphate + H2O in the CCO-CYTOSOL. no name ENZRXN0-7983, encoded by PpanFM227S018-2g05324.
- ATP + L-threonine + a tRNAthr -> AMP + an L-threonyl-[tRNAthr] + diphosphate in the CCO-CYTOSOL. no name THRS-ENZRXN, encoded by PpanFM227S011-2g03720.
- L-threonine -> acetaldehyde + glycine in the CCO-CYTOSOL. no name ENZRXN-13666, encoded by PpanFM227S020-3g05733 or PpanFM227S021-1g05884.
- L-threonine -> 2-oxobutanoate + ammonium in the CCO-CYTOSOL. no name ENZRXN66-19833, encoded by PpanFM227S012-1g04009 or PpanFM227S012-1g04010 or PpanFM227S003-4g01179.
- a 3-hydroxy-4-methyl-anthranilyl-[AcmD acyl-carrier protein] + 2 ATP + L-threonine + L-valine -> a 3-hydroxy-4-methyl-anthranilyl-L-threonyl-D-valyl-[AcmD acyl-carrier protein] + 2 ADP + 2 H+ + 2 phosphate in the CCO-CYTOSOL. no name ENZRXN-24192, encoded by PpanFM227S010-9g03593.
- NAD+ + L-threonine -> L-2-amino-3-oxobutanoate + NADH + H+ in the CCO-CYTOSOL. no name THREODEHYD-ENZRXN, encoded by PpanFM227S012-1g03901.
- hydrogen sulfide + NAD(P)+ <-> S0 + NAD(P)H + H+ in the CCO-CYTOSOL. no name ENZRXN-21795, encoded by PpanFM227S051-2g09418.
- 2 rubrofusarin + NAD(P)H + oxygen + H+ -> dimeric rubrofusarin + NAD(P)+ + 2 H2O in the CCO-CYTOSOL. no name ENZRXN-24090, encoded by PpanFM227S012-1g03964 or PpanFM227S075-1g10942.
- (S)-2-amino-6-oxohexanoate + NAD(P)+ + H2O -> L-2-aminoadipate + NAD(P)H + 2 H+ in the CCO-CYTOSOL. no name ENZRXN66-6201, encoded by PpanFM227S020-3g05724.
- NAD(P)H + oxygen + 2 H+ + 4-aminobenzoate -> CO2 + 4-aminophenol + NAD(P)+ + H2O in the CCO-CYTOSOL. no name _4-AMINOBENZOATE-1-MONOOXYGENASE-RXN, encoded by PpanFM227S004-1g01629 or PpanFM227S006-2g02354 or PpanFM227S046-1g08990.
- 2 (2E,6E)-farnesyl diphosphate + NAD(P)H + H+ -> NAD(P)+ + 2 diphosphate + squalene in the CCO-CYTOSOL. no name ENZRXN-22680, encoded by PpanFM227S066-1g10442 or PpanFM227S087-1g11380.
- oxygen + a reduced [NADPH-hemoprotein reductase] + squalene -> (3S)-2,3-epoxy-2,3-dihydrosqualene + an oxidized [NADPH-hemoprotein reductase] + H2O in the CCO-CYTOSOL. no name ENZRXN-14320, encoded by PpanFM227S029-1g07169.
- (3S)-2,3-epoxy-2,3-dihydrosqualene <-> lanosterol in the CCO-CYTOSOL. no name ENZRXN3O-1213, encoded by PpanFM227S048-1g09105.
- lanosterol + 3 NADPH + 3 oxygen + 2 H+ -> 4,4-dimethyl-cholesta-8,12,24-trienol + formate + 3 NADP+ + 4 H2O in the CCO-CYTOSOL. no name ENZRXN-15572, encoded by PpanFM227S061-2g10124 or PpanFM227S097-3g11664.
- 4,4-dimethyl-cholesta-8,12,24-trienol + NADPH + H+ -> 4,4-dimethylzymosterol + NADP+ in the CCO-CYTOSOL. 14-demethyllanosterol Delta14 reductase, encoded by PpanFM227S071-1g10735.
- lanosterol + oleoyl-CoA -> CoA + lanosteryl oleate in the CCO-CYTOSOL. lanosterol O-acyltransferase, encoded by PpanFM227S010-9g03618 or PpanFM227S036-1g07935.
- lanosteryl oleate + H2O -> lanosterol + oleate + H+ in the CCO-CYTOSOL. lanosterol esterase, encoded by PpanFM227S001-2g00293.
- ethanol + oleate + H+ <-> ethyl oleate + H2O in the CCO-CYTOSOL. no name ENZRXN-20431, encoded by PpanFM227S003-4g01249.
- NADP+ + oxygen + squalene -> (3S)-2,3-epoxy-2,3-dihydrosqualene + NADPH + H2O in the CCO-CYTOSOL. squalene,hydrogen-donor:oxygen oxidoreductase (2,3-epoxidizing), encoded by PpanFM227S029-1g07169.
- 4-hydroxyacetophenone + NAD(P)H + oxygen -> 4-hydroxyphenylacetate + NAD(P)+ + H2O in the CCO-CYTOSOL. no name _1.14.13.84-RXN, encoded by PpanFM227S081-1g11176.
- 2 9-hydroxyrubrofusarin + NAD(P)H + oxygen + H+ -> dimeric 9-hydroxyrubrofusarin + NAD(P)+ + 2 H2O in the CCO-CYTOSOL. no name ENZRXN-24091, encoded by PpanFM227S012-1g03964 or PpanFM227S075-1g10942.
- 3-hydroxyphenylacetate + NAD(P)H + oxygen + H+ -> homogentisate + NAD(P)+ + H2O in the CCO-CYTOSOL. no name _1.14.13.63-RXN, encoded by PpanFM227S023-1g06250.
- homogentisate + oxygen -> 4-maleyl-acetoacetate + H+ in the CCO-CYTOSOL. no name ENZRXN-12569, encoded by PpanFM227S064-1g10338.
- 4-maleyl-acetoacetate -> 4-fumaryl-acetoacetate in the CCO-CYTOSOL. no name ENZRXN-12574, encoded by PpanFM227S064-1g10336.
- 4-fumaryl-acetoacetate + H2O -> acetoacetate + fumarate + H+ in the CCO-CYTOSOL. no name ENZRXN-12576, encoded by PpanFM227S064-1g10337.
- 2-maleylacetate + NAD(P)H + H+ -> 3-oxoadipate + NAD(P)+ in the CCO-CYTOSOL. no name ENZRXN-16116, encoded by PpanFM227S043-1g08641.
- 2,4-dihydroxy 6-(2,4,6-trioxoheptyl)benzoyl-[acp] + NAD(P)H + H+ -> a holo-[acyl-carrier protein] + citreoisocoumarin + NAD(P)+ in the CCO-CYTOSOL. no name ENZRXN-24099, encoded by PpanFM227S001-2g00427.
- NAD(P)H + hydroxypyruvate + H+ -> D-glycerate + NAD(P)+ in the CCO-CYTOSOL. no name ENZRXN-3901, encoded by PpanFM227S070-1g10664.
- H+ + L-tartrate <-> CO2 + D-glycerate in the CCO-CYTOSOL. no name TARTRATE-DECARBOXYLASE-RXN, encoded by PpanFM227S028-3g07090 or PpanFM227S051-1g09373 or PpanFM227S069-1g10600.
- D-glycerate + NADP+ <-> NADPH + hydroxypyruvate + H+ in the CCO-CYTOSOL. hydroxypyruvate reductase (NADP+), encoded by PpanFM227S070-1g10664.
- urea <-> cyanamide + H2O in the CCO-CYTOSOL. no name CYANAMIDE-HYDRATASE-RXN, encoded by PpanFM227S074-1g10888.
- ATP + CO2 + urea + H2O -> ADP + urea-1-carboxylate + 2 H+ + phosphate in the CCO-CYTOSOL. no name ENZRXN3O-319, encoded by PpanFM227S004-1g01617.
- urea-1-carboxylate + 3 H+ + H2O -> 2 ammonium + 2 CO2 in the CCO-CYTOSOL. no name ENZRXN3O-933, encoded by PpanFM227S004-1g01617.
- 2 H+ + urea + H2O -> 2 ammonium + CO2 in the CCO-CYTOSOL. no name ENZRXN-1448, encoded by PpanFM227S069-1g10618.
- L-arginine + 2 ATP + (S)-1-pyrroline-5-carboxylate + S-adenosyl-L-methionine -> S-adenosyl-L-homocysteine + 2 AMP + peramine + 2 diphosphate + 2 H+ + H2O in the CCO-CYTOSOL. no name ENZRXN-23334, encoded by PpanFM227S046-1g08976.
- 2-oxoglutarate + L-phenylalanine <-> L-glutamate + 2-oxo-3-phenylpropanoate in the CCO-CYTOSOL. no name ENZRXN-16865, encoded by PpanFM227S006-2g02298.
- ATP + L-glutamate -> ADP + gamma-L-glutamyl 5-phosphate in the CCO-CYTOSOL. no name ENZRXN-7941, encoded by PpanFM227S010-9g03606.
- gamma-L-glutamyl 5-phosphate + NADPH + H+ -> L-glutamate-5-semialdehyde + NADP+ + phosphate in the CCO-CYTOSOL. no name GLUTSEMIALDEHYDROG-ENZRXN, encoded by PpanFM227S010-9g03627.
- (S)-1-pyrroline-5-carboxylate + H+ + H2O <-> L-glutamate-5-semialdehyde in the CCO-CYTOSOL. no name SPONTPRO-RXN, encoded by unknown gene.
- L-glutamate + imidazole acetol-phosphate -> 2-oxoglutarate + L-histidinol-phosphate in the CCO-CYTOSOL. no name ENZRXN-13402, encoded by PpanFM227S019-4g05568.
- 2-oxoglutarate + fusicocca-2,10(14)-diene-8beta,16-diol + oxygen -> CO2 + fusicocca-1,10(14)-diene-3,8beta,16-triol + succinate in the CCO-CYTOSOL. no name ENZRXN-22895, encoded by PpanFM227S066-1g10437 or PpanFM227S068-1g10545 or PpanFM227S068-1g10546.
- fusicocca-1,10(14)-diene-3,8beta,16-triol + S-adenosyl-L-methionine -> S-adenosyl-L-homocysteine + fusicocca-1,10(14)-diene-16-(hydroxymethyl)-3,8beta-diol + H+ in the CCO-CYTOSOL. no name ENZRXN-22898, encoded by PpanFM227S004-1g01657.
- 2-oxoglutarate + (2R,6Z)-2-hydroxy-6-(hydroxymethylidene)-2,5-dimethylcyclohex-4-ene-1,3-dione + oxygen -> CO2 + stipitaldehyde + succinate + H2O in the CCO-CYTOSOL. no name ENZRXN-23995, encoded by PpanFM227S024-2g06405 or PpanFM227S046-1g08984.
- stipitaldehyde + NADPH + oxygen + H+ -> 1,6,8-trihydroxy-1H,3H-cyclohepta[c]furan-5-one + NADP+ + H2O in the CCO-CYTOSOL. no name ENZRXN-23996, encoded by PpanFM227S002-1g00749.
- 2-oxoglutarate + oxygen + L-proline -> trans-4-hydroxy-L-proline + CO2 + succinate in the CCO-CYTOSOL. proline,2-oxoglutarate-4-dioxygenase (cis-4-hydroxy-L-proline), encoded by PpanFM227S088-1g11426.
- 2-oxoglutarate + L-glutamine + NADPH + H+ -> 2 L-glutamate + NADP+ in the CCO-CYTOSOL. no name GLUTAMATESYN-ENZRXN, encoded by PpanFM227S006-2g02136.
- 2-oxoglutarate + kanamycin B + oxygen -> ammonium + CO2 + 2'-dehydrokanamycin A + succinate in the CCO-CYTOSOL. no name ENZRXN-21628, encoded by PpanFM227S021-2g05982.
- 2-oxoglutarate + acetyl-CoA + H2O -> CoA + (2R)-homocitrate + H+ in the CCO-CYTOSOL. no name ENZRXN-582, encoded by PpanFM227S006-2g02303.
- (2R)-homocitrate -> cis-homoaconitate + H2O in the CCO-CYTOSOL. no name ENZRXN3O-321, encoded by PpanFM227S002-1g00844.
- cis-homoaconitate + H2O -> (1R,2S)-homoisocitrate in the CCO-CYTOSOL. no name ENZRXN-15959, encoded by PpanFM227S016-2g04857.
- (1R,2S)-homoisocitrate + NAD+ -> 2-oxoadipate + CO2 + NADH in the CCO-CYTOSOL. no name ENZRXN-7009, encoded by PpanFM227S043-1g08681.
- NADP+ + D-threo-isocitrate <-> 2-oxoglutarate + CO2 + NADPH in the CCO-CYTOSOL. no name ENZRXN66-685, encoded by PpanFM227S049-1g09231.
- 2-oxoglutarate + CoA + NAD+ -> CO2 + NADH + succinyl-CoA in the CCO-CYTOSOL. 2-oxoglutarate dehydrogenase complex, encoded by PpanFM227S034-1g07719 and PpanFM227S074-1g10910 and PpanFM227S038-1g08142.
- 2-oxoglutarate + 2,4-dichlorophenoxyacetate + oxygen -> 2,4-dichlorophenol + CO2 + glyoxylate + succinate in the CCO-CYTOSOL. 2,4-dichlorophenoxyacetate alpha-ketoglutarate dioxygenase, encoded by PpanFM227S015-1g04777.
- 2-oxoglutarate + N6,N6,N6-trimethyl-L-lysine + oxygen -> 3-hydroxy-N6,N6,N6-trimethyl-L-lysine + CO2 + succinate in the CCO-CYTOSOL. no name ENZRXN66-2691, encoded by PpanFM227S036-2g07995.
- L-histidinol-phosphate + H2O -> histidinol + phosphate in the CCO-CYTOSOL. no name ENZRXN0-7740, encoded by PpanFM227S003-3g01023.
- histidinol + 2 NAD+ + H2O -> L-histidine + 2 NADH + 3 H+ in the CCO-CYTOSOL. no name RXN-8001, encoded by PpanFM227S007-1g02745 or PpanFM227S007-1g02744.
- L-histidine + S-adenosyl-L-methionine -> S-adenosyl-L-homocysteine + Nalpha-methyl-L-histidine + H+ in the CCO-CYTOSOL. no name RXN-14438, encoded by PpanFM227S015-1g04694.
- ATP + L-histidine + a tRNAhis -> AMP + an L-histidyl-[tRNAhis] + diphosphate in the CCO-CYTOSOL. no name HISS-ENZRXN, encoded by PpanFM227S011-2g03829.
- L-glutamine + 2-oxo-3-phenylpropanoate <-> 2-oxoglutaramate + L-phenylalanine in the CCO-CYTOSOL. no name ENZRXN-16787, encoded by PpanFM227S020-3g05718.
- 2-oxoglutaramate + H2O -> 2-oxoglutarate + ammonium in the CCO-CYTOSOL. no name ENZRXN-22924, encoded by PpanFM227S025-1g06650.
- oxygen + L-phenylalanine -> CO2 + 2-phenylacetamide + H2O in the CCO-CYTOSOL. no name PHENYLALANINE-2-MONOOXYGENASE-RXN, encoded by PpanFM227S013-1g04341.
- 2-phenylacetamide + H2O <-> ammonium + phenylacetate in the CCO-CYTOSOL. no name RXN-12492, encoded by PpanFM227S065-1g10378.
- NADH + oxygen + phenylacetate + H+ -> 2-hydroxyphenylacetate + NAD+ + H2O in the CCO-CYTOSOL. no name RXN-12489, encoded by PpanFM227S010-2g03406 or PpanFM227S023-1g06250.
- ATP + CoA + phenylacetate -> AMP + phenylacetyl-CoA + diphosphate in the CCO-CYTOSOL. no name ENZRXN-12716, encoded by PpanFM227S048-1g09139.
- 6-aminopenicillanate + phenylacetyl-CoA -> CoA + penicillin G + H+ in the CCO-CYTOSOL. no name ENZRXN-24243, encoded by PpanFM227S044-1g08788.
- ATP + L-phenylalanine + a tRNAphe -> AMP + an L-phenylalanyl-[tRNAphe] + diphosphate in the CCO-CYTOSOL. no name PHES-ENZRXN, encoded by PpanFM227S040-1g08355.
- oxygen + L-phenylalanine + H2O -> ammonia + hydrogen peroxide + 2-oxo-3-phenylpropanoate + H+ in the CCO-CYTOSOL. no name RXN-17130, encoded by PpanFM227S059-1g10000.
- NADP+ + prephenate <-> CO2 + NADPH + 4-hydroxyphenylpyruvate in the CCO-CYTOSOL. no name PREPHENATE-DEHYDROGENASE-NADP+-RXN, encoded by PpanFM227S004-1g01380.
- oxygen + 4-hydroxyphenylpyruvate -> CO2 + homogentisate in the CCO-CYTOSOL. no name ENZRXN-12555, encoded by PpanFM227S042-1g08609 or PpanFM227S020-1g05639 or PpanFM227S064-1g10340.
- D-mannopyranose 6-phosphate <-> beta-D-fructofuranose 6-phosphate in the CCO-CYTOSOL. no name ENZRXN-9441, encoded by PpanFM227S017-3g05127.
- alpha-D-glucose 6-phosphate <-> beta-D-fructofuranose 6-phosphate in the CCO-CYTOSOL. alpha-D-glucose 6-phosphate ketol-isomerase, encoded by PpanFM227S004-1g01489.
- D-mannitol 1-phosphate + NAD+ <-> beta-D-fructofuranose 6-phosphate + NADH + H+ in the CCO-CYTOSOL. no name ENZRXN-2942, encoded by PpanFM227S083-3g11259.
- D-glucopyranose 6-phosphate <-> beta-D-fructofuranose 6-phosphate in the CCO-CYTOSOL. D-glucose-6-phosphate aldose-ketose-isomerase, encoded by PpanFM227S004-1g01489.
- ATP + beta-D-fructofuranose 6-phosphate -> ADP + fructose 1,6-bisphosphate + H+ in the CCO-CYTOSOL. no name ENZRXN-13679, encoded by PpanFM227S013-1g04318.
- fructose 1,6-bisphosphate + H2O -> beta-D-fructofuranose 6-phosphate + phosphate in the CCO-CYTOSOL. no name ENZRXN0-7743, encoded by PpanFM227S020-3g05778.
- beta-D-fructofuranose 6-phosphate + L-glutamine -> alpha-D-glucosamine 6-phosphate + L-glutamate in the CCO-CYTOSOL. glucosamine-fructose-6-phosphate aminotransferase, encoded by PpanFM227S031-1g07375.
- acetyl-CoA + alpha-D-glucosamine 6-phosphate <-> CoA + N-acetyl-D-mannosamine 6-phosphate in the CCO-CYTOSOL. acetyl-CoA:D-glucosamine-6-phosphate N-acetyltransferase, encoded by PpanFM227S058-1g09878.
- beta-D-fructose 2,6-bisphosphate + H2O -> beta-D-fructose-2-phosphate + phosphate in the CCO-CYTOSOL. no name _3.1.3.54-RXN, encoded by PpanFM227S014-1g04477.
- glycerol + NADP+ <-> dihydroxyacetone + NADPH + H+ in the CCO-CYTOSOL. no name GLYCEROL-2-DEHYDROGENASE-NADP+-RXN, encoded by PpanFM227S038-1g08151.
- glycerol + NADP+ <-> D-glyceraldehyde + NADPH + H+ in the CCO-CYTOSOL. no name ENZRXN-22131, encoded by PpanFM227S023-1g06197 or PpanFM227S037-1g08096.
- ATP + glycerol -> ADP + sn-glycerol 3-phosphate + H+ in the CCO-CYTOSOL. no name ENZRXN-2804, encoded by PpanFM227S006-2g02317 or PpanFM227S020-3g05750.
- glycerol + oxygen -> dihydroxyacetone + hydrogen peroxide in the CCO-CYTOSOL. alcohol oxidase, encoded by PpanFM227S073-1g10845.
- a phosphatidylcholine + H2O -> choline + a 1,2-diacyl-sn-glycerol 3-phosphate + H+ in the CCO-CYTOSOL. no name ENZRXN-1790, encoded by PpanFM227S034-1g07745.
- a phosphatidylcholine -> a fatty acid + a lyso-phosphatidylcholine in the CCO-CYTOSOL. phospholipase A2/lecithinase a/phosphatidase/phosphatidolipase/phospholipase A, encoded by PpanFM227S107-2g11846.
- a lyso-phosphatidylcholine -> a fatty acid + sn-glycero-3-phosphocholine in the CCO-CYTOSOL. lysophospholipase/phospholipase B, encoded by PpanFM227S071-1g10716.
- a 1-acyl-sn-glycero-3-phosphocholine + an acyl-CoA <-> CoA + a phosphatidylcholine in the CCO-CYTOSOL. no name ENZRXN3O-11282, encoded by PpanFM227S065-1g10354.
- a phosphatidyl-N-methylethanolamine + S-adenosyl-L-methionine -> S-adenosyl-L-homocysteine + a phosphatidyl-N-dimethylethanolamine + H+ in the CCO-CYTOSOL. no name ENZRXN-19325, encoded by PpanFM227S023-2g06279.
- an L-1-phosphatidylethanolamine + H2O -> a fatty acid + a lyso-phosphatidylethanolamine in the CCO-CYTOSOL. phosphatidylethanolamine 2-acylhydrolase, encoded by PpanFM227S107-2g11846.
- a lyso-phosphatidylethanolamine + H2O -> a fatty acid + sn-glycero-3-phosphoethanolamine in the CCO-CYTOSOL. 1-acyl-sn-glycero-3-phosphoethanolamine aldehydohydrolase, encoded by PpanFM227S047-1g09006.
- sn-glycero-3-phosphoethanolamine + H2O -> ethanolamine + sn-glycerol 3-phosphate + H+ in the CCO-CYTOSOL. glycerophosphorylethanolamine phosphodiesterase, encoded by PpanFM227S050-3g09301.
- ATP + ethanolamine -> ADP + O-phosphoethanolamine + H+ in the CCO-CYTOSOL. no name ENZRXN-7947, encoded by PpanFM227S042-1g08597.
- CTP + O-phosphoethanolamine + H+ -> CDP-ethanolamine + diphosphate in the CCO-CYTOSOL. no name ENZRXN-13702, encoded by PpanFM227S002-1g00638.
- ethanolamine + oxygen + H2O -> ammonium + glycolaldehyde + hydrogen peroxide in the CCO-CYTOSOL. no name ETHANOLAMINE-OXIDASE-RXN, encoded by PpanFM227S012-1g03994 or PpanFM227S018-2g05281 or PpanFM227S032-1g07530 or PpanFM227S038-1g08189 or PpanFM227S072-2g10774.
- glycolaldehyde + NAD+ + H2O -> glycolate + NADH + 2 H+ in the CCO-CYTOSOL. no name GLYCOLALD-DEHYDROG-ENZRXN, encoded by PpanFM227S013-1g04331.
- glycolate + NAD+ -> glyoxylate + NADH + H+ in the CCO-CYTOSOL. no name ENZRXN-20153, encoded by PpanFM227S038-1g08160.
- glycolate + oxygen -> glyoxylate + hydrogen peroxide in the CCO-CYTOSOL. no name ENZRXNQT-9513, encoded by PpanFM227S054-3g09651 or PpanFM227S054-3g09652.
- an L-1-phosphatidylethanolamine + S-adenosyl-L-methionine -> S-adenosyl-L-homocysteine + a phosphatidyl-N-methylethanolamine in the CCO-CYTOSOL. S-adenosyl-L-methionine:phosphatidylethanolamine N-methyltransferase, encoded by PpanFM227S067-1g10478.
- CTP + H2O -> CMP + diphosphate + H+ in the CCO-CYTOSOL. no name RXN0-383, encoded by PpanFM227S002-1g00608.
- an L-1-phosphatidyl-sn-glycerol + H2O -> a 1,2-diacyl-sn-glycerol + sn-glycerol 3-phosphate in the CCO-CYTOSOL. phosphatidylglycerol cholinephosphohydrolase, encoded by PpanFM227S018-2g05231.
- a CDP-diacylglycerol + an L-1-phosphatidyl-sn-glycerol -> a cardiolipin + CMP + H+ in the CCO-CYTOSOL. no name ENZRXN-22856, encoded by PpanFM227S002-1g00956.
- a CDP-diacylglycerol + L-serine <-> CMP + a 3-O-sn-phosphatidyl-L-serine in the CCO-CYTOSOL. CDP-diacylglycerol:L-serine 3-phosphatidyltransferase, encoded by PpanFM227S011-2g03721.
- a 3-O-sn-phosphatidyl-L-serine + H+ -> CO2 + an L-1-phosphatidylethanolamine in the CCO-CYTOSOL. no name PHOSPHASERDECARB-ENZRXN, encoded by PpanFM227S012-1g04060 or PpanFM227S056-1g09771.
- a 3-O-sn-phosphatidyl-L-serine -> CO2 + an L-1-phosphatidylethanolamine in the CCO-CYTOSOL. phosphatidyl-L-serine carboxy-lyase, encoded by PpanFM227S056-1g09771.
- a CDP-diacylglycerol + myo-inositol -> CMP + an L-1-phosphatidyl-inositol + H+ in the CCO-CYTOSOL. no name ENZRXN66-2107, encoded by PpanFM227S007-1g02453.
- ATP + an L-1-phosphatidyl-inositol -> ADP + a 1-phosphatidyl-1D-myo-inositol 3-phosphate in the CCO-CYTOSOL. ATP:1-phosphatidyl-1D-myo-inositol 3-phosphotransferase, encoded by PpanFM227S001-1g00053.
- a 1-phosphatidyl-1D-myo-inositol 3-phosphate + H2O -> an L-1-phosphatidyl-inositol + phosphate in the CCO-CYTOSOL. no name ENZRXN-17105, encoded by PpanFM227S040-1g08347.
- an L-1-phosphatidyl-inositol + UDP-N-acetyl-alpha-D-glucosamine <-> a 6-(N-acetyl-D-glucosaminyl)-1-phosphatidyl-1D-myo-inositol + H+ + UDP in the CCO-CYTOSOL. no name _2.4.1.198-RXN, encoded by PpanFM227S030-2g07243.
- an L-1-phosphatidyl-inositol + H2O -> a 1,2-diacyl-sn-glycerol + 1D-myo-inositol 1-monophosphate in the CCO-CYTOSOL. 1-phosphatidyl-D-myo-inositol inositolphosphohydrolase, encoded by PpanFM227S018-2g05231.
- 1D-myo-inositol 1-monophosphate + H2O -> myo-inositol + phosphate in the CCO-CYTOSOL. no name ENZRXN-17074, encoded by PpanFM227S042-1g08605.
- myo-inositol + oxygen -> D-glucopyranuronate + H+ + H2O in the CCO-CYTOSOL. no name ENZRXN-11508, encoded by PpanFM227S004-1g01424.
- cerebrin 2 + an L-1-phosphatidyl-inositol -> an inositol-phospho-alpha hydroxyphytoceramide in the CCO-CYTOSOL. IPC synthase, mannosyl diphosphorylinositol ceramide synthase, encoded by PpanFM227S013-1g04181.
- an inositol-phospho-alpha hydroxyphytoceramide + H2O -> a (2'R)-2'-hydroxy-phytoceramide + 1D-myo-inositol 1-monophosphate + H+ in the CCO-CYTOSOL. no name ENZRXN-20930, encoded by PpanFM227S009-4g03331.
- a (2'R)-2'-hydroxy-phytoceramide + H2O <-> a (2R)-2-hydroxy fatty acid + phytosphingosine in the CCO-CYTOSOL. no name ENZRXN3O-935, encoded by PpanFM227S020-3g05790 or PpanFM227S039-3g08330.
- an octadecenoyl-CoA (n-C18:1CoA) + phytosphingosine -> cerebrin 1 (comp. B) + CoA in the CCO-CYTOSOL. ceramide synthase, encoded by PpanFM227S002-1g00709.
- phytosphingosine + stearoyl-CoA -> cerebrin 1 (comp. A) + CoA in the CCO-CYTOSOL. ceramide synthase, encoded by PpanFM227S002-1g00709.
- GDP-alpha-D-mannose + an inositol-phospho-alpha hydroxyphytoceramide -> GDP + a mannosyl-inositol-phospho-alpha hydroxyphytoceramide + H+ in the CCO-CYTOSOL. no name ENZRXN3O-385, encoded by PpanFM227S012-1g03933.
- a mannosyl-inositol-phospho-alpha hydroxyphytoceramide + H2O -> a (2'R)-2'-hydroxy-phytoceramide + phosphoinositol-beta-mannoside + H+ in the CCO-CYTOSOL. no name ENZRXN-20931, encoded by PpanFM227S009-4g03331.
- ATP + an L-1-phosphatidyl-inositol -> ADP + a 1-phosphatidyl-1D-myo-inositol 4-phosphate + H+ in the CCO-CYTOSOL. no name ENZRXN66-2516, encoded by PpanFM227S097-3g11666.
- ATP + a 1-phosphatidyl-1D-myo-inositol 4-phosphate -> ADP + a 1-phosphatidyl-1D-myo-inositol 4,5-bisphosphate + H+ in the CCO-CYTOSOL. no name ENZRXN66-2945, encoded by PpanFM227S034-2g07798.
- a 1-phosphatidyl-1D-myo-inositol 4,5-bisphosphate + H2O -> a 1-phosphatidyl-1D-myo-inositol 4-phosphate + phosphate in the CCO-CYTOSOL. no name ENZRXNT9-772, encoded by PpanFM227S097-3g11658.
- a 1-phosphatidyl-1D-myo-inositol 4-phosphate + H2O -> an L-1-phosphatidyl-inositol + phosphate in the CCO-CYTOSOL. no name ENZRXN-17113, encoded by PpanFM227S003-4g01172.
- ATP + an L-1-phosphatidyl-inositol -> ADP + a 1-phosphatidyl-1D-myo-inositol 3-phosphate + H+ in the CCO-CYTOSOL. no name ENZRXN-17012, encoded by PpanFM227S030-2g07335 and PpanFM227S001-1g00053.
- ATP + a 1-phosphatidyl-1D-myo-inositol 3-phosphate -> 1-phosphatidyl-1D-myo-inositol 3,5-bisphosphate + ADP + H+ in the CCO-CYTOSOL. no name ENZRXN66-686, encoded by PpanFM227S043-1g08693.
- 1-phosphatidyl-1D-myo-inositol 3,5-bisphosphate + H2O -> a 1-phosphatidyl-1D-myo-inositol 3-phosphate + phosphate in the CCO-CYTOSOL. no name ENZRXN-17114, encoded by PpanFM227S113-1g11922.
- ATP + an L-1-phosphatidyl-inositol -> ADP + a 1-phosphatidyl-1D-myo-inositol 4-phosphate in the CCO-CYTOSOL. phosphatidylinositol 4-kinase, encoded by PpanFM227S097-3g11666.
- ATP + a 1-phosphatidyl-1D-myo-inositol 4-phosphate -> ADP + a 1-phosphatidyl-1D-myo-inositol 4,5-bisphosphate in the CCO-CYTOSOL. ATP:1-phosphatidyl-1D-myo-inositol-4-phosphate 5-phosphotransferase, encoded by PpanFM227S034-2g07798.
- a 1-phosphatidyl-1D-myo-inositol 4,5-bisphosphate + H2O -> a 1,2-diacyl-sn-glycerol + D-myo-inositol (1,4,5)-trisphosphate + H+ in the CCO-CYTOSOL. no name ENZRXN66-1986, encoded by PpanFM227S017-3g05108.
- an acyl-CoA + cholesterol <-> CoA + a cholesterol ester in the CCO-CYTOSOL. no name ENZRXN3O-1496, encoded by PpanFM227S010-9g03618 or PpanFM227S036-1g07935.
- episterol + 2 a ferrocytochrome b5 + oxygen + 2 H+ -> ergosta-5,7,24(28)-trien-3beta-ol + 2 a ferricytochrome b5 + 2 H2O in the CCO-CYTOSOL. no name ENZRXN-21128, encoded by PpanFM227S065-1g10396.
- a ferricytochrome b5 + NADH <-> a ferrocytochrome b5 + NAD+ + H+ in the CCO-CYTOSOL. no name ENZRXN66-2556, encoded by PpanFM227S013-1g04255 or PpanFM227S069-1g10621.
- 5alpha-cholesta-7,24-dien-3beta-ol + 2 a ferrocytochrome b5 + oxygen + 2 H+ -> 7-dehydrodesmosterol + 2 a ferricytochrome b5 + 2 H2O in the CCO-CYTOSOL. no name ENZRXN-18639, encoded by PpanFM227S029-1g07141.
- a dihydroceramide + 2 a ferrocytochrome b5 + oxygen + 2 H+ -> 2 a ferricytochrome b5 + a (4E)-sphing-4-enine ceramide + 2 H2O in the CCO-CYTOSOL. no name ENZRXN66-19855, encoded by PpanFM227S004-1g01663.
- 2 a ferrocytochrome b5 + a (4E)-sphing-4-enine ceramide + oxygen + 2 H+ -> 2 a ferricytochrome b5 + a (4E,8E)-sphinga-4,8-dienine ceramide + 2 H2O in the CCO-CYTOSOL. no name ENZRXN-23568, encoded by PpanFM227S015-1g04623 or PpanFM227S074-1g10883.
- S-adenosyl-L-methionine + a (4E,8E)-sphinga-4,8-dienine ceramide -> a 9-methyl-(4E,8E)-sphinga-4,8-dienine ceramide + S-adenosyl-L-homocysteine + H+ in the CCO-CYTOSOL. no name ENZRXN-23572, encoded by PpanFM227S032-1g07536 or PpanFM227S033-1g07642.
- a (4E)-sphing-4-enine ceramide + H2O -> a fatty acid + sphingosine in the CCO-CYTOSOL. no name ENZRXN3DJ-2263, encoded by PpanFM227S036-2g07981.
- 2 a ferrocytochrome b5 + oxygen + a [glycerolipid]-oleate + 2 H+ -> 2 a ferricytochrome b5 + a [glycerolipid]-linoleate + 2 H2O in the CCO-CYTOSOL. no name ENZRXN-23451, encoded by PpanFM227S050-3g09326.
- lathosterol + 2 a ferrocytochrome b5 + oxygen + 2 H+ -> 7-dehydrocholesterol + 2 a ferricytochrome b5 + 2 H2O in the CCO-CYTOSOL. no name ENZRXN66-4101, encoded by PpanFM227S029-1g07141.
- D-erythro-sphinganine + 2 a ferrocytochrome b5 + oxygen + 2 H+ -> 2 a ferricytochrome b5 + phytosphingosine + H2O in the CCO-CYTOSOL. dihydrospingosine C-4 hydroxylase, encoded by PpanFM227S030-2g07237.
- palmitoleoyl-CoA + 2 a ferrocytochrome b5 + oxygen + 2 H+ -> (9Z,12Z)-hexadeca-9,12-dienoyl-CoA + 2 a ferricytochrome b5 + 2 H2O in the CCO-CYTOSOL. no name ENZRXN-15165, encoded by PpanFM227S050-3g09326.
- a [glycerolipid]-arachidonate + 2 a ferrocytochrome b5 + oxygen + 2 H+ -> a [glycerolipid]-icosapentaenoate + 2 a ferricytochrome b5 + 2 H2O in the CCO-CYTOSOL. arachidonate Delta17 desaturase, encoded by PpanFM227S050-3g09326.
- 2 a ferrocytochrome b5 + oxygen + 2 H+ + stearoyl-CoA -> 2 a ferricytochrome b5 + oleoyl-CoA + 2 H2O in the CCO-CYTOSOL. no name ENZRXN-15266, encoded by PpanFM227S012-1g04141 or PpanFM227S045-2g08869.
- oleoyl-CoA + H2O -> CoA + oleate + H+ in the CCO-CYTOSOL. no name ENZRXN-15272, encoded by PpanFM227S076-2g10977.
- 2 a ferrocytochrome b5 + a [glycerolipid]-gamma-linolenate + oxygen + 2 H+ -> a [glycerolipid]-stearidonate + 2 a ferricytochrome b5 + 2 H2O in the CCO-CYTOSOL. no name ENZRXN-23297, encoded by PpanFM227S050-3g09326.
- 2 a ferrocytochrome b5 + a D-glucosyl-N-acylsphinganine + oxygen + 2 H+ -> 2 a ferricytochrome b5 + a D-glucosyl-N-acylsphingosine + 2 H2O in the CCO-CYTOSOL. no name ENZRXN-17659, encoded by PpanFM227S004-1g01663.
- episterol + NADPH + oxygen -> ergosta-5,7,24(28)-trien-3beta-ol + NADP+ + 2 H2O in the CCO-CYTOSOL. C-4 methyl sterol oxidase, encoded by PpanFM227S003-2g00970 or PpanFM227S003-2g00971.
- zymosterol -> 5alpha-cholesta-7,24-dien-3beta-ol in the CCO-CYTOSOL. no name ENZRXN66-4067, encoded by PpanFM227S039-3g08344 or PpanFM227S041-2g08455.
- 3-phospho-L-serine + H2O -> phosphate + L-serine in the CCO-CYTOSOL. no name ENZRXN66-18789, encoded by PpanFM227S024-7g06527.
- indole + L-serine -> L-tryptophan + H2O in the CCO-CYTOSOL. no name ENZRXNQT-46, encoded by PpanFM227S007-1g02525 or PpanFM227S025-1g06599.
- NADPH + oxygen + L-tryptophan -> N-hydroxy-L-tryptophan + NADP+ + H2O in the CCO-CYTOSOL. CYP79B1, encoded by PpanFM227S047-1g09051.
- oxygen + L-tryptophan -> N-formylkynurenine in the CCO-CYTOSOL. no name ENZRXN-7746, encoded by PpanFM227S006-2g02189.
- N-formylkynurenine + H2O -> L-kynurenine + formate + H+ in the CCO-CYTOSOL. no name ENZRXN-7322, encoded by PpanFM227S074-1g10899.
- L-kynurenine + NADPH + oxygen + H+ -> 3-hydroxy-L-kynurenine + NADP+ + H2O in the CCO-CYTOSOL. no name ENZRXN-8326, encoded by PpanFM227S043-1g08669.
- 3-hydroxy-L-kynurenine + H2O -> 3-hydroxyanthranilate + L-alanine + H+ in the CCO-CYTOSOL. no name ENZRXN66-4424, encoded by PpanFM227S004-1g01388.
- 3-hydroxyanthranilate + oxygen -> aminocarboxymuconate semialdehyde + H+ in the CCO-CYTOSOL. no name ENZRXN-17814, encoded by PpanFM227S033-1g07612.
- aminocarboxymuconate semialdehyde + H+ -> (2Z,4E)-2-amino-6-oxohexa-2,4-dienoate + CO2 in the CCO-CYTOSOL. no name ENZRXN-16791, encoded by PpanFM227S015-1g04735.
- (2Z,4E)-2-amino-6-oxohexa-2,4-dienoate + NAD+ + H2O -> (2Z,4E)-2-aminomuconate + NADH + H+ in the CCO-CYTOSOL. no name ENZRXN-14227, encoded by PpanFM227S016-2g04966.
- L-kynurenine + H2O -> anthranilate + L-alanine + H+ in the CCO-CYTOSOL. no name ENZRXN-16789, encoded by PpanFM227S004-1g01389 or PpanFM227S006-2g02190.
- ATP + L-tryptophan + a tRNAtrp -> AMP + an L-tryptophanyl-[tRNAtrp] + diphosphate in the CCO-CYTOSOL. no name TRPS-ENZRXN, encoded by PpanFM227S005-2g01940 or PpanFM227S065-1g10399.
- ATP + 8,10,16-trimethyl-3-oxooctadeca-4,8,12,14,16-pentaenoyl-[acp] + NADPH + L-tryptophan -> a holo-[acyl-carrier protein] + AMP + prochaetoglobosin I + NADP+ + diphosphate + H2O in the CCO-CYTOSOL. no name ENZRXN-23438, encoded by PpanFM227S053-1g09510.
- 2 ATP + L-proline + L-tryptophan -> 2 ADP + brevianamide F + 2 H+ + 2 phosphate in the CCO-CYTOSOL. no name ENZRXN-22945, encoded by PpanFM227S028-1g06974.
- brevianamide F + dimethylallyl diphosphate -> deoxybrevianamide E + diphosphate in the CCO-CYTOSOL. no name ENZRXN-23361, encoded by PpanFM227S023-3g06368.
- H+ + L-tryptophan -> CO2 + tryptamine in the CCO-CYTOSOL. no name ENZRXN-8282, encoded by PpanFM227S019-2g05482 or PpanFM227S019-2g05481.
- oxygen + tryptamine + H2O -> ammonium + hydrogen peroxide + indole acetaldehyde in the CCO-CYTOSOL. no name ENZRXN-16773, encoded by PpanFM227S059-1g09982.
- indole acetaldehyde + NADH + H+ -> indole-3-ethanol + NAD+ in the CCO-CYTOSOL. no name ENZRXN3O-240, encoded by PpanFM227S022-1g06037.
- indole-3-ethanol + NADP+ <-> indole acetaldehyde + NADPH + H+ in the CCO-CYTOSOL. no name _1.1.1.191-RXN, encoded by PpanFM227S063-1g10225.
- indole acetaldehyde + NAD+ + H2O -> indole-3-acetate + NADH + 2 H+ in the CCO-CYTOSOL. no name ENZRXN66-5921, encoded by PpanFM227S047-1g09040.
- 10-cis-heptadecenoyl-CoA + L-serine -> 3-dehydrosphinganine (C19:1) + CO2 + CoA in the CCO-CYTOSOL. serine C-palmitoyltransferase, encoded by PpanFM227S011-2g03698 or PpanFM227S011-2g03699.
- 3-dehydrosphinganine (C19:1) + NADPH -> sphinganine (C19:1) + NADP+ in the CCO-CYTOSOL. sphinganine:NADP+ 3-oxidoreductase, encoded by PpanFM227S042-1g08563.
- sphinganine (C19:1) + an octadecenoyl-CoA (n-C18:1CoA) -> cerebroside 2 + CoA in the CCO-CYTOSOL. ceramide synthase, encoded by PpanFM227S002-1g00709.
- cerebroside 2 + UDP-alpha-D-glucose -> glucocerebroside 2 + UDP in the CCO-CYTOSOL. 2-hydroxyacylsphingosine 1-beta-glucosyltransferase, encoded by PpanFM227S048-1g09129.
- sphinganine (C19:1) + stearoyl-CoA -> cerebroside 1 + CoA in the CCO-CYTOSOL. ceramide synthase, encoded by PpanFM227S002-1g00709.
- cerebroside 1 + UDP-alpha-D-glucose -> glucocerebroside 1 + UDP in the CCO-CYTOSOL. 2-hydroxyacylsphingosine 1-beta-glucosyltransferase, encoded by PpanFM227S048-1g09129.
- ATP + 1-[(1S,2R,4aS,6R,8aR)-1,6-dimethyl-2-[(1E)-prop-1-en-1-yl)]-1,2,4a,5,6,7,8,8a-octahydronaphthalen-1-yl]butane-1,3-dioyl-[acp] + L-serine -> a holo-[acyl-carrier protein] + AMP + trichosetin + diphosphate + H+ in the CCO-CYTOSOL. equisitin synthetase, encoded by PpanFM227S032-2g07579.
- trichosetin + S-adenosyl-L-methionine -> S-adenosyl-L-homocysteine + equisetin + H+ in the CCO-CYTOSOL. no name ENZRXN-23880, encoded by PpanFM227S004-1g01657.
- palmitoyl-CoA + H+ + L-serine -> CO2 + CoA + 3-dehydrosphinganine in the CCO-CYTOSOL. no name ENZRXN3O-1438, encoded by PpanFM227S008-2g03073 and PpanFM227S011-2g03699.
- 3-dehydrosphinganine + NADPH + H+ -> D-erythro-sphinganine + NADP+ in the CCO-CYTOSOL. no name ENZRXN-19561, encoded by PpanFM227S042-1g08563.
- D-erythro-sphinganine + NADPH + oxygen -> NADP+ + phytosphingosine in the CCO-CYTOSOL. sphingosine hydroxylase/ syringomycin response protein 2, encoded by PpanFM227S030-2g07237.
- an octadecenoyl-CoA (n-C18:1CoA) + D-erythro-sphinganine -> cerebrin 2 (comp. B) + CoA in the CCO-CYTOSOL. ceramide synthase, encoded by PpanFM227S002-1g00709.
- D-erythro-sphinganine + stearoyl-CoA -> cerebrin 2 (comp. A) + CoA in the CCO-CYTOSOL. ceramide synthase, encoded by PpanFM227S002-1g00709.
- ATP + L-serine + a tRNAser -> AMP + an L-seryl-[tRNAser] + diphosphate in the CCO-CYTOSOL. no name ENZRXN-16716, encoded by PpanFM227S002-1g00616.
- L-homocysteine + L-serine -> L-cystathionine + H2O in the CCO-CYTOSOL. no name ENZRXN66-2502, encoded by PpanFM227S001-2g00542 or PpanFM227S010-9g03602.
- L-cystathionine + H2O -> 2-oxobutanoate + ammonium + L-cysteine in the CCO-CYTOSOL. no name ENZRXN-22423, encoded by PpanFM227S068-1g10577.
- ATP + L-cysteine + a tRNAcys -> AMP + an L-cysteinyl-[tRNAcys] + diphosphate in the CCO-CYTOSOL. no name CYSS-ENZRXN, encoded by PpanFM227S048-1g09110.
- L-cystathionine + H2O -> ammonium + L-homocysteine + pyruvate in the CCO-CYTOSOL. CYSTATHIONINE-BETA-LYASE-RXN, encoded by PpanFM227S003-3g01013.
- NADP+ + L-serine -> CO2 + 2-aminoacetaldehyde + NADPH in the CCO-CYTOSOL. no name RXN-16003, encoded by PpanFM227S068-1g10538.
- acetyl-CoA + L-serine -> O-acetyl-L-serine + CoA in the CCO-CYTOSOL. no name ENZRXN-1644, encoded by PpanFM227S001-1g00044.
- L-serine + stearoyl-CoA -> CO2 + CoA + 3-dehydrosphinganine (C20) in the CCO-CYTOSOL. serine C-palmitoyltransferase, encoded by PpanFM227S011-2g03698 or PpanFM227S011-2g03699.
- sphinganine (C20) + NADP+ <-> 3-dehydrosphinganine (C20) + NADPH + H+ in the CCO-CYTOSOL. no name ENZRXN-19564, encoded by PpanFM227S042-1g08563.
- NADPH + H+ + sulfoacetaldehyde -> isethionate + NADP+ in the CCO-CYTOSOL. no name ENZRXN-18715, encoded by PpanFM227S068-1g10538.
- isethionate + FMNH2 + oxygen -> FMN + glycolaldehyde + 2 H+ + sulfite + H2O in the CCO-CYTOSOL. no name ENZRXN-20418, encoded by PpanFM227S016-2g04963.
- glutathione + RX -> HX + a glutathione-toxin conjugate in the CCO-CYTOSOL. no name ENZRXN-14295, encoded by PpanFM227S006-2g02169 or PpanFM227S006-2g02218 or PpanFM227S022-2g06110.
- ATP + L-glutamine + L-aspartate + H2O -> AMP + L-asparagine + L-glutamate + diphosphate + H+ in the CCO-CYTOSOL. no name ENZRXN-13921, encoded by PpanFM227S004-1g01669.
- L-asparagine + H2O -> ammonium + L-aspartate in the CCO-CYTOSOL. no name ASPARAGHYDA-ENZRXN, encoded by PpanFM227S064-1g10333 or PpanFM227S064-1g10335 or PpanFM227S001-2g00533.
- L-aspartate + oxygen + H2O -> ammonia + hydrogen peroxide + oxaloacetate in the CCO-CYTOSOL. L-aspartic acid:oxygen oxidoreductase (deaminating), encoded by PpanFM227S072-1g10750.
- carbamoyl phosphate + L-aspartate -> N-carbamoyl-L-aspartate + H+ + phosphate in the CCO-CYTOSOL. no name ENZRXN66-580, encoded by PpanFM227S030-2g07318.
- N-carbamoyl-L-aspartate + H+ -> (S)-dihydroorotate + H2O in the CCO-CYTOSOL. no name ENZRXN66-204, encoded by PpanFM227S030-2g07318.
- (S)-dihydroorotate + NAD+ -> NADH + orotate + H+ in the CCO-CYTOSOL. no name ENZRXN8J2-1849, encoded by PpanFM227S028-4g07097.
- orotate + 5-phospho-alpha-D-ribose 1-diphosphate -> orotidine 5'-phosphate + diphosphate in the CCO-CYTOSOL. no name ENZRXN3O-1475, encoded by PpanFM227S005-2g02022.
- orotidine 5'-phosphate + H+ -> CO2 + UMP in the CCO-CYTOSOL. no name ENZRXN3O-1101, encoded by PpanFM227S010-6g03516.
- UMP + H2O -> phosphate + uridine in the CCO-CYTOSOL. no name ENZRXN0-7726, encoded by PpanFM227S119-1g11984 or PpanFM227S119-1g11985.
- GTP + uridine <-> GDP + H+ + UMP in the CCO-CYTOSOL. GTP:uridine 5'-phosphotransferase, encoded by PpanFM227S009-3g03217.
- ATP + UMP -> ADP + UDP in the CCO-CYTOSOL. no name ENZRXN-18493, encoded by PpanFM227S032-1g07494.
- uridine + H2O -> D-ribose + uracil in the CCO-CYTOSOL. uridine ribohydrolase, encoded by PpanFM227S040-1g08361.
- ATP + D-ribose -> ADP + D-ribose 5-phosphate in the CCO-CYTOSOL. ATP:D-ribose 5-phosphotransferase, encoded by PpanFM227S001-2g00475.
- uracil 5-carboxylate + H+ <-> CO2 + uracil in the CCO-CYTOSOL. no name URACIL-5-CARBOXYLATE-DECARBOXYLASE-RXN, encoded by PpanFM227S015-1g04735.
- 5-phospho-alpha-D-ribose 1-diphosphate + uracil -> diphosphate + UMP in the CCO-CYTOSOL. no name URACIL-PRIBOSYLTRANS-ENZRXN, encoded by PpanFM227S002-1g00619.
- ATP + uridine -> ADP + H+ + UMP in the CCO-CYTOSOL. no name ENZRXN66-488, encoded by PpanFM227S009-3g03217.
- ammonium + ATP + L-aspartate -> AMP + L-asparagine + diphosphate + H+ in the CCO-CYTOSOL. no name ENZRXN0-6318, encoded by PpanFM227S020-3g05787.
- L-asparagine + tRNAasn + ATP -> AMP + an L-asparaginyl-[tRNAasn] + diphosphate in the CCO-CYTOSOL. no name ASNS-ENZRXN, encoded by PpanFM227S009-3g03244 or PpanFM227S057-1g09851.
- ATP + L-aspartate -> ADP + L-aspartyl-4-phosphate in the CCO-CYTOSOL. no name ENZRXN-6802, encoded by PpanFM227S042-1g08550.
- L-aspartyl-4-phosphate + NADPH + H+ -> L-aspartate-semialdehyde + NADP+ + phosphate in the CCO-CYTOSOL. no name ENZRXN-12386, encoded by PpanFM227S024-7g06499.
- L-aspartate-semialdehyde + NADPH -> L-homoserine + NADP+ in the CCO-CYTOSOL. L-homoserine:NADP+ oxidoreductase, encoded by PpanFM227S042-1g08550.